Glycerophospholipid metabolism in Austwickia chelonae NBRC 105200
Subsystem of EMBL GEMs Austwickia chelonae NBRC 105200, a genome-scale metabolic model of Austwickia chelonae NBRC 105200. It holds 60 reactions and 14 genes.
The model file names no subsystems; reactions are grouped by the subsystem or pathway that their identifiers have in BiGG, VMH, KEGG or MetaCyc, so a group may be only a fragment of its pathway.

1. 2-acyl-glycerophospho-ethanolamine acyltransferase (n-C12:0) (2AGPEAT120)
   2-Acyl-sn-glycero-3-phosphoethanolamine (n-C12:0) + ATP + Dodecanoate (n-C12:0) -> AMP + Phosphatidylethanolamine (didodecanoyl, n-C12:0) + Diphosphate  (cytosol)
   Genes: WP_006502954.1

2. 2-acyl-glycerophospho-ethanolamine acyltransferase (n-C14:0) (2AGPEAT140)
   2-Acyl-sn-glycero-3-phosphoethanolamine (n-C14:0) + ATP + Tetradecanoate (n-C14:0) -> AMP + Phosphatidylethanolamine (ditetradecanoyl, n-C14:0) + Diphosphate  (cytosol)
   Genes: WP_006502954.1

3. 2-acyl-glycerophospho-ethanolamine acyltransferase (n-C14:1) (2AGPEAT141)
   2-Acyl-sn-glycero-3-phosphoethanolamine (n-C14:1) + ATP + Tetradecenoate (n-C14:1) -> AMP + Phosphatidylethanolamine (ditetradec-7-enoyl, n-C14:1) + Diphosphate  (cytosol)
   Genes: WP_006502954.1

4. 2-acyl-glycerophospho-ethanolamine acyltransferase (n-C18:0) (2AGPEAT180), EC 2.3.1.40
   2-Acyl-sn-glycero-3-phosphoethanolamine (n-C18:0) + ATP + Octadecanoate (n-C18:0) -> AMP + Phosphatidylethanolamine (dioctadecanoyl, n-C18:0) + Diphosphate  (cytosol)
   Genes: WP_006502954.1

5. 2-acyl-glycerophospho-ethanolamine acyltransferase (n-C18:1) (2AGPEAT181)
   2-Acyl-sn-glycero-3-phosphoethanolamine (n-C18:1) + ATP + Octadecenoate (n-C18:1) -> AMP + Phosphatidylethanolamine (dioctadec-11-enoyl, n-C18:1) + Diphosphate  (cytosol)
   Genes: WP_006502954.1

6. 2-acyl-glycerophospho-glycerol acyltransferase (n-C12:0) (2AGPGAT120)
   2-Acyl-sn-glycero-3-phosphoglycerol (n-C12:0) + ATP + Dodecanoate (n-C12:0) -> AMP + Phosphatidylglycerol (didodecanoyl, n-C12:0) + Diphosphate  (cytosol)
   Genes: WP_006502954.1

7. 2-acyl-glycerophospho-glycerol acyltransferase (n-C14:0) (2AGPGAT140)
   2-Acyl-sn-glycero-3-phosphoglycerol (n-C14:0) + ATP + Tetradecanoate (n-C14:0) -> AMP + Phosphatidylglycerol (ditetradecanoyl, n-C14:0) + Diphosphate  (cytosol)
   Genes: WP_006502954.1

8. 2-acyl-glycerophospho-glycerol acyltransferase (n-C14:1) (2AGPGAT141)
   2-Acyl-sn-glycero-3-phosphoglycerol (n-C14:1) + ATP + Tetradecenoate (n-C14:1) -> AMP + Phosphatidylglycerol (ditetradec-7-enoyl, n-C14:1) + Diphosphate  (cytosol)
   Genes: WP_006502954.1

9. 2-acyl-glycerophospho-glycerol acyltransferase (n-C18:0) (2AGPGAT180)
   2-Acyl-sn-glycero-3-phosphoglycerol (n-C18:0) + ATP + Octadecanoate (n-C18:0) -> AMP + Phosphatidylglycerol (dioctadecanoyl, n-C18:0) + Diphosphate  (cytosol)
   Genes: WP_006502954.1

10. 2-acyl-glycerophospho-glycerol acyltransferase (n-C18:1) (2AGPGAT181)
   2-Acyl-sn-glycero-3-phosphoglycerol (n-C18:1) + ATP + Octadecenoate (n-C18:1) -> AMP + Phosphatidylglycerol (dioctadec-11-enoyl, n-C18:1) + Diphosphate  (cytosol)
   Genes: WP_006502954.1

11. Aldose reductase (acetol) (ALR4x)
   Acetol + H+ + NADH -> (R)-Propane-1,2-diol + NAD+  (cytosol)

12. Lysophospholipase L2 (2-acylglycerophosphoethanolamine, n-C16:0) (LPLIPAL2E160), EC 3.1.1.5
   2-Acyl-sn-glycero-3-phosphoethanolamine (n-C16:0) + H2O -> Sn-Glycero-3-phosphoethanolamine + H+ + Hexadecanoate (n-C16:0)  (cytosol)
   Genes: WP_006503440.1

13. Glycerophosphodiester phosphodiesterase (Glycerophosphoethanolamine) (GPDDA2), EC 3.1.4.46
   Sn-Glycero-3-phosphoethanolamine + H2O -> Ethanolamine + Glycerol 3-phosphate + H+  (cytosol)
   Genes: WP_006501980.1 or WP_006502114.1 or WP_006503783.1

14. Glycerol-3-phosphate acyltransferase (C16:0) (G3PAT160), EC 2.3.1.15
   Glycerol 3-phosphate + Palmitoyl-ACP (n-C16:0ACP) -> 1-hexadecanoyl-sn-glycerol 3-phosphate + Acyl carrier protein  (cytosol)

15. 1-hexadecanoyl-sn-glycerol 3-phosphate O-acyltransferase (n-C16:0) (AGPAT160), EC 2.3.1.51
   1-hexadecanoyl-sn-glycerol 3-phosphate + Palmitoyl-ACP (n-C16:0ACP) -> Acyl carrier protein + 1,2-dihexadecanoyl-sn-glycerol 3-phosphate  (cytosol)
   Genes: WP_006501656.1 or WP_006502376.1

16. CDP-diacylglycerol synthetase (n-C16:0) (DASYN160), EC 2.7.7.41
   CTP + H+ + 1,2-dihexadecanoyl-sn-glycerol 3-phosphate -> CDP-1,2-dihexadecanoylglycerol + Diphosphate  (cytosol)
   Genes: WP_006501297.1

17. Phosphatidylglycerol synthase (n-C16:0) (PGSA160), EC 2.7.8.5
   CDP-1,2-dihexadecanoylglycerol + Glycerol 3-phosphate -> CMP + H+ + Phosphatidylglycerophosphate (dihexadecanoyl, n-C16:0)  (cytosol)
   Genes: WP_006502099.1

18. Phosphatidylserine syntase (n-C16:0) (PSSA160), EC 2.7.8.8
   CDP-1,2-dihexadecanoylglycerol + L-Serine -> CMP + H+ + Phosphatidylserine (dihexadecanoyl, n-C16:0)  (cytosol)

19. Phosphatidylserine decarboxylase (n-C16:0) (PSD160), EC 4.1.1.65
   H+ + Phosphatidylserine (dihexadecanoyl, n-C16:0) -> CO2 + Phosphatidylethanolamine (dihexadecanoyl, n-C16:0)  (cytosol)

20. Glycerol-3-phosphate acyltransferase (C16:1) (G3PAT161), EC 2.3.1.15
   Glycerol 3-phosphate + Cis-hexadec-9-enoyl-[acyl-carrier protein] (n-C16:1) -> 1-hexadec-9-enoyl-sn-glycerol 3-phosphate + Acyl carrier protein  (cytosol)

21. 1-hexadec-7-enoyl-sn-glycerol 3-phosphate O-acyltransferase (n-C16:1) (AGPAT161), EC 2.3.1.51
   1-hexadec-9-enoyl-sn-glycerol 3-phosphate + Cis-hexadec-9-enoyl-[acyl-carrier protein] (n-C16:1) -> Acyl carrier protein + 1,2-dihexadec-9-enoyl-sn-glycerol 3-phosphate  (cytosol)
   Genes: WP_006501656.1

22. CDP-diacylglycerol synthetase (n-C16:1) (DASYN161), EC 2.7.7.41
   CTP + H+ + 1,2-dihexadec-9-enoyl-sn-glycerol 3-phosphate -> CDP-1,2-dihexadec-9-enoylglycerol + Diphosphate  (cytosol)

23. Phosphatidylglycerol synthase (n-C16:1) (PGSA161), EC 2.7.8.5
   CDP-1,2-dihexadec-9-enoylglycerol + Glycerol 3-phosphate -> CMP + H+ + Phosphatidylglycerophosphate (dihexadec-9-enoyl, n-C16:1)  (cytosol)

24. Glycerol-3-phosphate acyltransferase (C18:0) (G3PAT180), EC 2.3.1.15
   Glycerol 3-phosphate + Octadecanoyl-ACP (n-C18:0ACP) -> 1-octadecanoyl-sn-glycerol 3-phosphate + Acyl carrier protein  (cytosol)

25. 1-octadecanoyl-sn-glycerol 3-phosphate O-acyltransferase (n-C18:0) (AGPAT180), EC 2.3.1.51
   1-octadecanoyl-sn-glycerol 3-phosphate + Octadecanoyl-ACP (n-C18:0ACP) -> Acyl carrier protein + 1,2-dioctadecanoyl-sn-glycerol 3-phosphate  (cytosol)
   Genes: WP_006501656.1

26. Glycerol-3-phosphate acyltransferase (C18:1) (G3PAT181), EC 2.3.1.15
   Glycerol 3-phosphate + Cis-octadec-11-enoyl-[acyl-carrier protein] (n-C18:1) -> 1-octadec-11-enoyl-sn-glycerol 3-phosphate + Acyl carrier protein  (cytosol)

27. 1-octadec-7-enoyl-sn-glycerol 3-phosphate O-acyltransferase (n-C18:1) (AGPAT181), EC 2.3.1.51
   1-octadec-11-enoyl-sn-glycerol 3-phosphate + Cis-octadec-11-enoyl-[acyl-carrier protein] (n-C18:1) -> Acyl carrier protein + 1,2-dioctadec-11-enoyl-sn-glycerol 3-phosphate  (cytosol)
   Genes: WP_006501656.1

28. Glycerol-3-phosphate dehydrogenase (NAD) (G3PD1), EC 1.1.1.94
   Glycerol 3-phosphate + NAD+ <-> Dihydroxyacetone phosphate + H+ + NADH  (cytosol)
   Genes: WP_006501414.1 or WP_006502361.1 or WP_006503705.1 or WP_040321084.1

29. 2-acyl-glycerophospho-ethanolamine acyltransferase (n-C16:0) (2AGPEAT160), EC 2.3.1.40
   2-Acyl-sn-glycero-3-phosphoethanolamine (n-C16:0) + ATP + Hexadecanoate (n-C16:0) -> AMP + Phosphatidylethanolamine (dihexadecanoyl, n-C16:0) + Diphosphate  (cytosol)
   Genes: WP_006502954.1

30. 2-acyl-glycerophospho-glycerol acyltransferase (n-C16:0) (2AGPGAT160)
   2-Acyl-sn-glycero-3-phosphoglycerol (n-C16:0) + ATP + Hexadecanoate (n-C16:0) -> AMP + Phosphatidylglycerol (dihexadecanoyl, n-C16:0) + Diphosphate  (cytosol)
   Genes: WP_006502954.1

31. Lysophospholipase L2 (2-acylglycerophosphoglycerol, n-C16:1) (LPLIPAL2G161)
   2-Acyl-sn-glycero-3-phosphoglycerol (n-C16:1) + H2O -> Glycerophosphoglycerol + H+ + Hexadecenoate (n-C16:1)  (cytosol)

32. Glycerophosphodiester phosphodiesterase (Glycerophosphoglycerol) (GPDDA4), EC 3.1.4.46
   Glycerophosphoglycerol + H2O -> Glycerol + Glycerol 3-phosphate + H+  (cytosol)
   Genes: WP_006501980.1

33. 2-acyl-glycerophospho-ethanolamine acyltransferase (n-C16:1) (2AGPEAT161)
   2-Acyl-sn-glycero-3-phosphoethanolamine (n-C16:1) + ATP + Hexadecenoate (n-C16:1) -> AMP + Phosphatidylethanolamine (dihexadec-9enoyl, n-C16:1) + Diphosphate  (cytosol)
   Genes: WP_006502954.1

34. 2-acyl-glycerophospho-glycerol acyltransferase (n-C16:1) (2AGPGAT161)
   2-Acyl-sn-glycero-3-phosphoglycerol (n-C16:1) + ATP + Hexadecenoate (n-C16:1) -> AMP + Phosphatidylglycerol (dihexadec-9-enoyl, n-C16:1) + Diphosphate  (cytosol)
   Genes: WP_006502954.1

35. Phosphatidylglycerol phosphate phosphatase (periplasm, n-C16:0) (PGPP160pp), EC 3.1.3.27
   H2O + Phosphatidylglycerophosphate (dihexadecanoyl, n-C16:0) -> Phosphatidylglycerol (dihexadecanoyl, n-C16:0) + Phosphate  (periplasm)

36. Cardiolipin synthase (periplasmic, n-C16:0) (CLPNS160pp)
   2 Phosphatidylglycerol (dihexadecanoyl, n-C16:0) <-> Cardiolipin (tetrahexadecanoyl, n-C16:0) + Glycerol  (periplasm)
   Genes: WP_006503135.1

37. Cardiolipin hydrolase (periplasm, n-C16:0) (CLPNH160pp)
   Cardiolipin (tetrahexadecanoyl, n-C16:0) + H2O -> H+ + 1,2-dihexadecanoyl-sn-glycerol 3-phosphate + Phosphatidylglycerol (dihexadecanoyl, n-C16:0)  (periplasm)

38. Phospholipase A2 (phosphatidate, n-C16:0) (periplasm) (PLIPA2A160pp), EC 3.1.1.4
   H2O + 1,2-dihexadecanoyl-sn-glycerol 3-phosphate -> 1-hexadecanoyl-sn-glycerol 3-phosphate + H+ + Hexadecanoate (n-C16:0)  (periplasm)

39. Lysophospholipase L1 (2-acylglycerophosphotidate, n-C16:0) (periplasm) (LPLIPAL1A160pp), EC 3.1.1.5
   1-hexadecanoyl-sn-glycerol 3-phosphate + H2O -> Glycerol 3-phosphate + H+ + Hexadecanoate (n-C16:0)  (periplasm)

40. Phospholipase A1 (phosphatidylglycerol, n-C16:0) (periplasm) (PLIPA1G160pp)
   H2O + Phosphatidylglycerol (dihexadecanoyl, n-C16:0) -> 2-Acyl-sn-glycero-3-phosphoglycerol (n-C16:0) + H+ + Hexadecanoate (n-C16:0)  (periplasm)

41. Phosphatidylglycerol phosphate phosphatase (periplasm, n-C16:1) (PGPP161pp), EC 3.1.3.27
   H2O + Phosphatidylglycerophosphate (dihexadec-9-enoyl, n-C16:1) -> Phosphatidylglycerol (dihexadec-9-enoyl, n-C16:1) + Phosphate  (periplasm)

42. Phospholipase A1 (phosphatidylglycerol, n-C16:1) (periplasm) (PLIPA1G161pp)
   H2O + Phosphatidylglycerol (dihexadec-9-enoyl, n-C16:1) -> 2-Acyl-sn-glycero-3-phosphoglycerol (n-C16:1) + H+ + Hexadecenoate (n-C16:1)  (periplasm)

43. Phospholipase A1 (phosphatidylethanolamine, n-C12:0) (periplasm) (PLIPA1E120pp)
   H2O + Phosphatidylethanolamine (didodecanoyl, n-C12:0) -> 2-Acyl-sn-glycero-3-phosphoethanolamine (n-C12:0) + Dodecanoate (n-C12:0) + H+  (periplasm)

44. Phospholipase A1 (phosphatidylethanolamine, n-C14:0) (periplasm) (PLIPA1E140pp)
   H2O + Phosphatidylethanolamine (ditetradecanoyl, n-C14:0) -> 2-Acyl-sn-glycero-3-phosphoethanolamine (n-C14:0) + H+ + Tetradecanoate (n-C14:0)  (periplasm)

45. Phospholipase A1 (phosphatidylethanolamine, n-C14:1) (periplasm) (PLIPA1E141pp)
   H2O + Phosphatidylethanolamine (ditetradec-7-enoyl, n-C14:1) -> 2-Acyl-sn-glycero-3-phosphoethanolamine (n-C14:1) + H+ + Tetradecenoate (n-C14:1)  (periplasm)

46. Phospholipase A1 (phosphatidylethanolamine, n-C16:0) (periplasm) (PLIPA1E160pp), EC 3.1.1.32
   H2O + Phosphatidylethanolamine (dihexadecanoyl, n-C16:0) -> 2-Acyl-sn-glycero-3-phosphoethanolamine (n-C16:0) + H+ + Hexadecanoate (n-C16:0)  (periplasm)

47. Phospholipase A1 (phosphatidylethanolamine, n-C16:1) (periplasm) (PLIPA1E161pp)
   H2O + Phosphatidylethanolamine (dihexadec-9enoyl, n-C16:1) -> 2-Acyl-sn-glycero-3-phosphoethanolamine (n-C16:1) + H+ + Hexadecenoate (n-C16:1)  (periplasm)

48. Phospholipase A1 (phosphatidylethanolamine, n-C18:0) (periplasm) (PLIPA1E180pp), EC 3.1.1.32
   H2O + Phosphatidylethanolamine (dioctadecanoyl, n-C18:0) -> 2-Acyl-sn-glycero-3-phosphoethanolamine (n-C18:0) + H+ + Octadecanoate (n-C18:0)  (periplasm)

49. Phospholipase A1 (phosphatidylethanolamine, n-C18:1) (periplasm) (PLIPA1E181pp)
   H2O + Phosphatidylethanolamine (dioctadec-11-enoyl, n-C18:1) -> 2-Acyl-sn-glycero-3-phosphoethanolamine (n-C18:1) + H+ + Octadecenoate (n-C18:1)  (periplasm)

50. Phospholipase A1 (phosphatidylglycerol, n-C12:0) (periplasm) (PLIPA1G120pp)
   H2O + Phosphatidylglycerol (didodecanoyl, n-C12:0) -> 2-Acyl-sn-glycero-3-phosphoglycerol (n-C12:0) + Dodecanoate (n-C12:0) + H+  (periplasm)

51. Phospholipase A1 (phosphatidylglycerol, n-C14:0) (periplasm) (PLIPA1G140pp)
   H2O + Phosphatidylglycerol (ditetradecanoyl, n-C14:0) -> 2-Acyl-sn-glycero-3-phosphoglycerol (n-C14:0) + H+ + Tetradecanoate (n-C14:0)  (periplasm)

52. Phospholipase A1 (phosphatidylglycerol, n-C14:1) (periplasm) (PLIPA1G141pp)
   H2O + Phosphatidylglycerol (ditetradec-7-enoyl, n-C14:1) -> 2-Acyl-sn-glycero-3-phosphoglycerol (n-C14:1) + H+ + Tetradecenoate (n-C14:1)  (periplasm)

53. Phospholipase A1 (phosphatidylglycerol, n-C18:0) (periplasm) (PLIPA1G180pp)
   H2O + Phosphatidylglycerol (dioctadecanoyl, n-C18:0) -> 2-Acyl-sn-glycero-3-phosphoglycerol (n-C18:0) + H+ + Octadecanoate (n-C18:0)  (periplasm)

54. Phospholipase A1 (phosphatidylglycerol, n-C18:1) (periplasm) (PLIPA1G181pp)
   H2O + Phosphatidylglycerol (dioctadec-11-enoyl, n-C18:1) -> 2-Acyl-sn-glycero-3-phosphoglycerol (n-C18:1) + H+ + Octadecenoate (n-C18:1)  (periplasm)

55. Phospholipase A2 (phosphatidate, n-C16:1) (periplasm) (PLIPA2A161pp)
   H2O + 1,2-dihexadec-9-enoyl-sn-glycerol 3-phosphate -> 1-hexadec-9-enoyl-sn-glycerol 3-phosphate + H+ + Hexadecenoate (n-C16:1)  (periplasm)

56. Lysophospholipase L1 (2-acylglycerophosphotidate, n-C16:1) (periplasm) (LPLIPAL1A161pp)
   1-hexadec-9-enoyl-sn-glycerol 3-phosphate + H2O -> Glycerol 3-phosphate + H+ + Hexadecenoate (n-C16:1)  (periplasm)

57. Phospholipase A2 (phosphatidate, n-C18:0) (periplasm) (PLIPA2A180pp), EC 3.1.1.4
   H2O + 1,2-dioctadecanoyl-sn-glycerol 3-phosphate -> 1-octadecanoyl-sn-glycerol 3-phosphate + H+ + Octadecanoate (n-C18:0)  (periplasm)

58. Lysophospholipase L1 (2-acylglycerophosphotidate, n-C18:0) (periplasm) (LPLIPAL1A180pp), EC 3.1.1.5
   1-octadecanoyl-sn-glycerol 3-phosphate + H2O -> Glycerol 3-phosphate + H+ + Octadecanoate (n-C18:0)  (periplasm)

59. Phospholipase A2 (phosphatidate, n-C18:1) (periplasm) (PLIPA2A181pp)
   H2O + 1,2-dioctadec-11-enoyl-sn-glycerol 3-phosphate -> 1-octadec-11-enoyl-sn-glycerol 3-phosphate + H+ + Octadecenoate (n-C18:1)  (periplasm)

60. Lysophospholipase L1 (2-acylglycerophosphotidate, n-C18:1) (periplasm) (LPLIPAL1A181pp)
   1-octadec-11-enoyl-sn-glycerol 3-phosphate + H2O -> Glycerol 3-phosphate + H+ + Octadecenoate (n-C18:1)  (periplasm)

Genes: WP_006502954.1, WP_006501656.1, WP_006502376.1, WP_006503135.1, WP_006501297.1, WP_006501414.1, WP_006502361.1, WP_006503705.1, WP_040321084.1, WP_006501980.1, WP_006502114.1, WP_006503783.1, WP_006503440.1, WP_006502099.1